Protein glycosylation in Corchorus capsularis

Class: Protein modification. Proteins placed by automatic annotation (unreviewed entries).

Member: alpha-1,3-mannosyl-glycoprotein 2-beta-N-acetylglucosaminyltransferase (EC 2.4.1.101). Genes: CCACVL1_24546 (A0A1R3GPD4)
  N(4)-(alpha-D-Man-(1->3)-[alpha-D-Man-(1->3)-[alpha-D-Man-(1->6)]-alpha-D-Man-(1->6)]-beta-D-Man-(1->4)-beta-D-GlcNAc-(1->4)-beta-D-GlcNAc)-L-asparaginyl-[protein] (N-glucan mannose isomer 5A1,2) + UDP-N-acetyl-alpha-D-glucosamine = N(4)-{beta-D-GlcNAc-(1->2)-alpha-D-Man-(1->3)-[alpha-D-Man-(1->3)-[alpha-D-Man-(1->6)]-alpha-D-Man-(1->6)]-beta-D-Man-(1->4)-beta-D-GlcNAc-(1->4)-beta-D-GlcNAc}-L-asparaginyl-[protein] + UDP + H(+) [RHEA:11456]
Member: alpha-1,6-mannosyl-glycoprotein 2-beta-N-acetylglucosaminyltransferase (EC 2.4.1.143). Genes: CCACVL1_25577 (A0A1R3GJ73)
  an N(4)-{beta-D-GlcNAc-(1->2)-alpha-D-Man-(1->3)-[alpha-D-Man-(1->6)]-beta-D-Man-(1->4)-beta-D-GlcNAc-(1->4)-beta-D-GlcNAc}-L-asparaginyl-[protein] + UDP-N-acetyl-alpha-D-glucosamine = N(4)-{beta-D-GlcNAc-(1->2)-alpha-D-Man-(1->3)-[beta-D-GlcNAc-(1->2)-alpha-D-Man-(1->6)]-beta-D-Man-(1->4)-beta-D-GlcNAc-(1->4)-beta-D-GlcNAc}-L-asparaginyl-[protein] + UDP + H(+) [RHEA:12941]
Member: UDP-N-acetylglucosamine--dolichyl-phosphate N-acetylglucosaminephosphotransferase (EC 2.7.8.15). Genes: CCACVL1_20001 (A0A1R3HD71)
  a di-trans,poly-cis-dolichyl phosphate + UDP-N-acetyl-alpha-D-glucosamine = an N-acetyl-alpha-D-glucosaminyl-diphospho-di-trans,poly-cis-dolichol + UMP [RHEA:13289]
Member: dolichyl-phosphate beta-D-mannosyltransferase (EC 2.4.1.83). Genes: CCACVL1_25784 (A0A1R3GHA6), CCACVL1_04512 (A0A1R3JRW7)
  a di-trans,poly-cis-dolichyl phosphate + GDP-alpha-D-mannose = a di-trans,poly-cis-dolichyl beta-D-mannosyl phosphate + GDP [RHEA:21184]
Member: dolichyl-diphosphooligosaccharide--protein glycotransferase (EC 2.4.99.18). Genes: CCACVL1_29866 (A0A1R3FZQ9), CCACVL1_11829 (A0A1R3IJD1)
  a di-trans,poly-cis-dolichyl diphosphooligosaccharide + L-asparaginyl-[protein] = N(4)-(oligosaccharide-(1->4)-N-acetyl-beta-D-glucosaminyl-(1->4)-N-acetyl-beta-D-glucosaminyl)-L-asparaginyl-[protein] + a di-trans,poly-cis-dolichyl diphosphate + H(+) [RHEA:22980]
Member: GDP-Man:Man2GlcNAc2-PP-dolichol alpha-1,6-mannosyltransferase (EC 2.4.1.257); GDP-Man:Man1GlcNAc2-PP-dolichol alpha-1,3-mannosyltransferase (EC 2.4.1.132). Genes: CCACVL1_16486 (A0A1R3HWZ1)
  an alpha-D-Man-(1->3)-beta-D-Man-(1->4)-beta-D-GlcNAc-(1->4)-alpha-D-GlcNAc-diphospho-di-trans,poly-cis-dolichol + GDP-alpha-D-mannose = an alpha-D-Man-(1->3)-[alpha-D-Man-(1->6)]-beta-D-Man-(1->4)-beta-D-GlcNAc-(1->4)-alpha-D-GlcNAc-diphospho-di-trans,poly-cis-dolichol + GDP + H(+) [RHEA:29519]
  a beta-D-Man-(1->4)-beta-D-GlcNAc-(1->4)-alpha-D-GlcNAc-diphospho-di-trans,poly-cis-dolichol + GDP-alpha-D-mannose = an alpha-D-Man-(1->3)-beta-D-Man-(1->4)-beta-D-GlcNAc-(1->4)-alpha-D-GlcNAc-diphospho-di-trans,poly-cis-dolichol + GDP + H(+) [RHEA:29515]
Member: GDP-Man:Man3GlcNAc2-PP-dolichol alpha-1,2-mannosyltransferase (EC 2.4.1.131). Genes: CCACVL1_30656 (A0A1R3FW29), CCACVL1_24164 (A0A1R3GR11)
  an alpha-D-Man-(1->3)-[alpha-D-Man-(1->6)]-beta-D-Man-(1->4)-beta-D-GlcNAc-(1->4)-alpha-D-GlcNAc-diphospho-di-trans,poly-cis-dolichol + 2 GDP-alpha-D-mannose = an alpha-D-Man-(1->2)-alpha-D-Man-(1->2)-alpha-D-Man-(1->3)-[alpha-D-Man-(1->6)]-beta-D-Man-(1->4)-beta-D-GlcNAc-(1->4)-alpha-D-GlcNAc-diphospho-di-trans,poly-cis-dolichol + 2 GDP + 2 H(+) [RHEA:29523]
Member: ditrans,polycis-polyprenyl diphosphate synthase [(2E,6E)-farnesyl diphosphate specific] (EC 2.5.1.87). Genes: CCACVL1_17155 (A0A1R3HTL9)
  n isopentenyl diphosphate + (2E,6E)-farnesyl diphosphate = a di-trans,poly-cis-polyprenyl diphosphate + n diphosphate [RHEA:53008]
Other members. Genes: CCACVL1_29768 (A0A1R3G082), CCACVL1_28792 (A0A1R3G571), CCACVL1_28767 (A0A1R3G5D3), CCACVL1_28661 (A0A1R3G5R3), CCACVL1_26227 (A0A1R3GFP8), CCACVL1_26067 (A0A1R3GG69), CCACVL1_23356 (A0A1R3GUA7), CCACVL1_22386 (A0A1R3H030), CCACVL1_20909 (A0A1R3H9D8), CCACVL1_18948 (A0A1R3HJ52), CCACVL1_18332 (A0A1R3HLS7), CCACVL1_18215 (A0A1R3HLY6), CCACVL1_17574 (A0A1R3HRB1), CCACVL1_17143 (A0A1R3HTT8), CCACVL1_16962 (A0A1R3HUP4), CCACVL1_16880 (A0A1R3HV99), CCACVL1_16748 (A0A1R3HVP0), CCACVL1_16466 (A0A1R3HWS2), CCACVL1_15998 (A0A1R3I011), CCACVL1_15397 (A0A1R3I2N5), CCACVL1_15037 (A0A1R3I476), CCACVL1_14793 (A0A1R3I5F9), CCACVL1_14792 (A0A1R3I5P3), CCACVL1_13776 (A0A1R3I9Q7), CCACVL1_13317 (A0A1R3IBH8), CCACVL1_13133 (A0A1R3IC98), CCACVL1_11971 (A0A1R3IIJ5), CCACVL1_11388 (A0A1R3ILL9), CCACVL1_10888 (A0A1R3IP09), CCACVL1_10745 (A0A1R3IPT9), CCACVL1_10436 (A0A1R3IRC0), CCACVL1_07814 (A0A1R3J3Q5), CCACVL1_07335 (A0A1R3J745), CCACVL1_06585 (A0A1R3JEI3), CCACVL1_04084 (A0A1R3JV44), CCACVL1_03942 (A0A1R3JW91), CCACVL1_03205 (A0A1R3K1R1), CCACVL1_02587 (A0A1R3K7I9), CCACVL1_02560 (A0A1R3K7N6), CCACVL1_02500 (A0A1R3K826), CCACVL1_02496 (A0A1R3K837), CCACVL1_02219 (A0A1R3KA74), CCACVL1_01777 (A0A1R3KFX0), CCACVL1_01655 (A0A1R3KGR3), CCACVL1_01261 (A0A1R3KKN9)
